Glycerol degradation via glycerol kinase pathway in Phycicoccus endophyticus

Class: Polyol metabolism. Proteins placed by automatic annotation (unreviewed entries).

Sub-pathway: sn-glycerol 3-phosphate from glycerol
Step 1 of 1: glycerol kinase (EC 2.7.1.30). Genes: glpK (H9L10_09460, A0A7G9QYX3)
  glycerol + ATP = sn-glycerol 3-phosphate + ADP + H(+) [RHEA:21644]
